Methylglyoxal degradation in Fusarium albosuccineum

Class: Secondary metabolite metabolism. Proteins placed by automatic annotation (unreviewed entries).

Sub-pathway: (R)-lactate from methylglyoxal
Step 2 of 2: hydroxyacylglutathione hydrolase (EC 3.1.2.6). Genes: FALBO_10703 (A0A8H4PIA9)
  an S-(2-hydroxyacyl)glutathione + H2O = a 2-hydroxy carboxylate + glutathione + H(+) [RHEA:21864]
